Pathway: Ribosome - Leptopilina heterotoma
KEGG pathway lht03010
Organism: Leptopilina heterotoma (Eukaryotes > Animals > Insects > Hymenoptera)
Projected from a reference pathway through KEGG orthologs, so not all of it need apply to this organism.
Only part of this genome's gene assignments is listed here.
Class: Genetic Information Processing > Translation

## Genes
122502117: small subunit ribosomal RNA [K01979]
122502122: small subunit ribosomal RNA [K01979]
122507268: small subunit ribosomal RNA [K01979]
122507269: small subunit ribosomal RNA [K01979]
122507270: small subunit ribosomal RNA [K01979]
122507277: small subunit ribosomal RNA [K01979]
122509067: small subunit ribosomal RNA [K01979]
122509072: small subunit ribosomal RNA [K01979]
122509073: small subunit ribosomal RNA [K01979]
122509701: small subunit ribosomal RNA [K01979]
122510142: small subunit ribosomal RNA [K01979]
122512042: small subunit ribosomal RNA [K01979]
122498204: 5S ribosomal RNA [K01981]
122498205: 5S ribosomal RNA [K01981]
122498206: 5S ribosomal RNA [K01981]
122499704: 5S ribosomal RNA [K01981]
122499892: 5S ribosomal RNA [K01981]
122500402: 5S ribosomal RNA [K01981]
122500403: 5S ribosomal RNA [K01981]
122500946: 5S ribosomal RNA [K01981]
122500947: 5S ribosomal RNA [K01981]
122501527: 5S ribosomal RNA [K01981]
122502217: 5S ribosomal RNA [K01981]
122502324: 5S ribosomal RNA [K01981]
122502538: 5S ribosomal RNA [K01981]
122503407: 5S ribosomal RNA [K01981]
122503599: 5S ribosomal RNA [K01981]
122503865: 5S ribosomal RNA [K01981]
122503903: 5S ribosomal RNA [K01981]
122504419: 5S ribosomal RNA [K01981]
122505027: 5S ribosomal RNA [K01981]
122505399: 5S ribosomal RNA [K01981]
122506749: 5S ribosomal RNA [K01981]
122506751: 5S ribosomal RNA [K01981]
122506754: 5S ribosomal RNA [K01981]
122506755: 5S ribosomal RNA [K01981]
122506756: 5S ribosomal RNA [K01981]
122506757: 5S ribosomal RNA [K01981]
122508916: 5S ribosomal RNA [K01981]
122510536: 5S ribosomal RNA [K01981]
122510970: 5S ribosomal RNA [K01981]
122510971: 5S ribosomal RNA [K01981]
122510972: 5S ribosomal RNA [K01981]
122511447: 5S ribosomal RNA [K01981]
122511448: 5S ribosomal RNA [K01981]
122512371: 5S ribosomal RNA [K01981]
122512718: 5S ribosomal RNA [K01981]
122507271: large subunit ribosomal RNA [K01982]
122509068: large subunit ribosomal RNA [K01982]
122500897: 5.8S ribosomal RNA [K01986]
122502104: 5.8S ribosomal RNA [K01986]
122502111: 5.8S ribosomal RNA [K01986]
122502539: 5.8S ribosomal RNA [K01986]
122507267: 5.8S ribosomal RNA [K01986]
122507274: 5.8S ribosomal RNA [K01986]
122507275: 5.8S ribosomal RNA [K01986]
122507276: 5.8S ribosomal RNA [K01986]
122508903: 5.8S ribosomal RNA [K01986]
122509066: 5.8S ribosomal RNA [K01986]
122509070: 5.8S ribosomal RNA [K01986]
122509071: 5.8S ribosomal RNA [K01986]
122509700: 5.8S ribosomal RNA [K01986]
122510141: 5.8S ribosomal RNA [K01986]
122512041: 5.8S ribosomal RNA [K01986]
RpL10Ab (122511815): large subunit ribosomal protein L10Ae [K02865]
122511413: 60S ribosomal protein L10-like [K02866]
mRpL11 (122507970): large subunit ribosomal protein L11 [K02867]
RpL11 (122510830): large subunit ribosomal protein L11e [K02868]
RpL12 (122502226): large subunit ribosomal protein L12e [K02870]
RpL13A (122512073): large subunit ribosomal protein L13Ae [K02872]
RpL13 (122498476): large subunit ribosomal protein L13e [K02873]
mRpL14 (122505818): large subunit ribosomal protein L14 [K02874]
RpL14 (122505649): large subunit ribosomal protein L14e [K02875]
mRpL15 (122509882): large subunit ribosomal protein L15 [K02876]
RpL15 (122502108): large subunit ribosomal protein L15e [K02877]
mRpL16 (122511675): large subunit ribosomal protein L16 [K02878]
mRpL17 (122508609): large subunit ribosomal protein L17 [K02879]
RpL17 (122507286): large subunit ribosomal protein L17e [K02880]
122500239: 60S ribosomal protein L18 [K02883]
122503441: 60S ribosomal protein L18 [K02883]
RpL19 (122503889): large subunit ribosomal protein L19e [K02885]
mRpL2 (122504493): large subunit ribosomal protein L2 [K02886]
mRpL20 (122510370): large subunit ribosomal protein L20 [K02887]
mRpL21 (122505867): large subunit ribosomal protein L21 [K02888]
RpL21 (122502082): large subunit ribosomal protein L21e [K02889]
mRpL22 (122498996): large subunit ribosomal protein L22 [K02890]
122506136: large subunit ribosomal protein L22e [K02891]
mRpL23 (122502580): large subunit ribosomal protein L23 [K02892]
RpL23A (122498590): large subunit ribosomal protein L23Ae [K02893]
RpL23 (122498688): large subunit ribosomal protein L23e [K02894]
mRpL24 (122501196): large subunit ribosomal protein L24 [K02895]
122499277: 60S ribosomal protein L26-like [K02898]
mRpL27 (122506600): large subunit ribosomal protein L27 [K02899]
RpL27A (122505634): large subunit ribosomal protein L27Ae [K02900]
RpL27 (122502926): large subunit ribosomal protein L27e [K02901]
mRpL28 (122508595): large subunit ribosomal protein L28 [K02902]
RpL28 (122509203): large subunit ribosomal protein L28e [K02903]
RpL29 (122498964): large subunit ribosomal protein L29e [K02905]
mRpL3 (122499876): large subunit ribosomal protein L3 [K02906]
RpL30 (122497577): large subunit ribosomal protein L30e [K02908]
RpL31 (122509601): large subunit ribosomal protein L31e [K02910]
mRpL32 (122511105): large subunit ribosomal protein L32 [K02911]
RpL32 (122511264): large subunit ribosomal protein L32e [K02912]
mRpL33 (122506217): large subunit ribosomal protein L33 [K02913]
mRpL34 (122499545): large subunit ribosomal protein L34 [K02914]
122503541: large subunit ribosomal protein L34e [K02915]
mRpL35 (122498782): large subunit ribosomal protein L35 [K02916]
RpL35A (122499568): large subunit ribosomal protein L35Ae [K02917]
RpL35 (122506191): large subunit ribosomal protein L35e [K02918]
RpL36 (122506437): large subunit ribosomal protein L36e [K02920]
RpL37A (122507903): large subunit ribosomal protein L37Ae [K02921]
RpL37a (122499502): large subunit ribosomal protein L37e [K02922]
RpL38 (122498004): large subunit ribosomal protein L38e [K02923]
RpL39 (122499035): large subunit ribosomal protein L39e [K02924]
RpL3 (122512929): large subunit ribosomal protein L3e [K02925]
mRpL4 (122500709): large subunit ribosomal protein L4 [K02926]
RpL40 (122506096): ubiquitin-60S ribosomal protein L40 [K02927]
RpL36A (122499694): large subunit ribosomal protein L44e [K02929]
RpL4 (122505227): large subunit ribosomal protein L4e [K02930]
RpL5 (122508049): large subunit ribosomal protein L5e [K02932]
RpL6 (122510706): large subunit ribosomal protein L6e [K02934]
mRpL12 (122497924): large subunit ribosomal protein L7/L12 [K02935]
RpL7A (122512221): large subunit ribosomal protein L7Ae [K02936]
RpL7 (122509373): large subunit ribosomal protein L7e [K02937]
RpL8 (122500026): large subunit ribosomal protein L8e [K02938]
RpL9 (122511194): large subunit ribosomal protein L9e [K02940]
RpLP0 (122509481): large subunit ribosomal protein LP0 [K02941]
RpLP2 (122499911): large subunit ribosomal protein LP2 [K02943]
122497627: small subunit ribosomal protein S10e [K02947]
mRpS11 (122502294): small subunit ribosomal protein S11 [K02948]
RpS11 (122501998): small subunit ribosomal protein S11e [K02949]
tko (122510216): small subunit ribosomal protein S12 [K02950]
RpS12 (122504953): small subunit ribosomal protein S12e [K02951]
122504280: 40S ribosomal protein S13-like [K02953]
mRpS14 (122499879): small subunit ribosomal protein S14 [K02954]
Rps14 (122501883): small subunit ribosomal protein S14e [K02955]
bonsai (122500057): small subunit ribosomal protein S15 [K02956]
122500420: small subunit ribosomal protein S15Ae [K02957]
RpS15 (122498723): small subunit ribosomal protein S15e [K02958]
mRpS16 (122505358): small subunit ribosomal protein S16 [K02959]
mRpS17 (122502298): small subunit ribosomal protein S17 [K02961]
RpS17 (122502462): small subunit ribosomal protein S17e [K02962]
RpS18 (122502668): small subunit ribosomal protein S18e [K02964]
RpS19a (122505872): small subunit ribosomal protein S19e [K02966]
mRpS2 (122510171): small subunit ribosomal protein S2 [K02967]
RpS20 (122504903): small subunit ribosomal protein S20e [K02969]
mRpS21 (122507088): small subunit ribosomal protein S21 [K02970]
RpS21 (122502210): small subunit ribosomal protein S21e [K02971]
RpS23 (122503880): small subunit ribosomal protein S23e [K02973]
RpS24 (122500752): small subunit ribosomal protein S24e [K02974]
RpS26 (122502018): small subunit ribosomal protein S26e [K02976]
RpS27A (122502650): ubiquitin-40S ribosomal protein S27a [K02977]
RpS27 (122508420): small subunit ribosomal protein S27e [K02978]
RpS28b (122498698): small subunit ribosomal protein S28e [K02979]
RpS29 (122500390): small subunit ribosomal protein S29e [K02980]
RpS30 (122510371): ubiquitin-like protein FUBI [K02983]
RpS3A (122511720): small subunit ribosomal protein S3Ae [K02984]
RpS3 (122510873): small subunit ribosomal protein S3e [K02985]
RpS4 (122500146): small subunit ribosomal protein S4e [K02987]
RpS5a (122507971): small subunit ribosomal protein S5e [K02989]
mRpS6 (122512075): small subunit ribosomal protein S6 [K02990]
RpS6 (122502455): small subunit ribosomal protein S6e [K02991]
RpS7 (122510495): small subunit ribosomal protein S7e [K02993]
RpS8 (122503982): small subunit ribosomal protein S8e [K02995]
mRpS9 (122512466): small subunit ribosomal protein S9 [K02996]
RpS9 (122504219): small subunit ribosomal protein S9e [K02997]
sta (122509292): small subunit ribosomal protein SAe [K02998]
Rack1 (122499843): guanine nucleotide-binding protein subunit beta-like protein [K14753]
122511371: peptidyl-tRNA hydrolase ICT1, mitochondrial [K15033; EC 3.1.1.29]
mRpS22 (122499226): small subunit ribosomal protein S22 [K17401]
mRpS23 (122497904): small subunit ribosomal protein S23 [K17402]
mRpS24 (122500211): small subunit ribosomal protein S24 [K17403]
mRpS25 (122500650): small subunit ribosomal protein S25 [K17404]
mRpS28 (122510394): small subunit ribosomal protein S28 [K17407]
mRpS29 (122502355): small subunit ribosomal protein S29 [K17408]
mRpS33 (122508951): small subunit ribosomal protein S33 [K17411]
mRpS35 (122497790): small subunit ribosomal protein S35 [K17413]
122499240: small subunit ribosomal protein S36 [K17414]
mRpL38 (122499140): large subunit ribosomal protein L38 [K17419]
mRpL39 (122500193): large subunit ribosomal protein L39 [K17420]
mRpL41 (122510144): large subunit ribosomal protein L41 [K17422]
mRpL42 (122503752): large subunit ribosomal protein L42 [K17423]
mRpL43 (122497800): large subunit ribosomal protein L43 [K17424]
mRpL44 (122505912): large subunit ribosomal protein L44 [K17425; EC 3.1.26.-]
mRpL46 (122500357): large subunit ribosomal protein L46 [K17427]
mRpL47 (122511748): large subunit ribosomal protein L47 [K17428]
mRpL51 (122502740): large subunit ribosomal protein L51 [K17432]
mRpL52 (122506220): large subunit ribosomal protein L52 [K17433]
mRpL54 (122507422): large subunit ribosomal protein L54 [K17435]
